Chromatin organisation > post-translational histone modification > PRC1 bifunctional histone ubiquitination and methylation reader complex > associated factors > methylation reader (Alfin)
Schrenkiella parvula, MapMan bin assignment (PLAZA 5.0)

Identifier: 12.3.6.2.2
Parent bin: Chromatin organisation > post-translational histone modification > PRC1 bifunctional histone ubiquitination and methylation reader complex > associated factors

Genes assigned to this bin (8):
- Sp2g13700
- Sp2g21540
- Sp1g12870
- Sp6g37250
- Sp6g23950
- Sp3g09480
- SpUn0007_0200
- SpUn0127_0010
